Alanine and Aspartate Metabolism in Sandarakinorhabdus limnophila DSM 17366
Subsystem of EMBL GEMs Sandarakinorhabdus limnophila DSM 17366, a genome-scale metabolic model of Sandarakinorhabdus limnophila DSM 17366. It holds 7 reactions and 8 genes.
The model file names no subsystems; reactions are grouped by the subsystem or pathway that their identifiers have in BiGG, VMH, KEGG or MetaCyc, so a group may be only a fragment of its pathway.

1. Alanine racemase (ALAR), EC 5.1.1.1
   L-Alanine <-> D-Alanine  (cytosol)
   Genes: G566_RS0104755 [WP_022679531_1] or alr [WP_022680038_1]

2. L-alanine transaminase (ALATA_L), EC 2.6.1.2
   2-Oxoglutarate + L-Alanine <-> L-Glutamate + Pyruvate  (cytosol)
   Genes: G566_RS0101765 [WP_022678961_1]

3. Aspartate transaminase (ASPTA), EC 2.6.1.1
   2-Oxoglutarate + L-Aspartate <-> L-Glutamate + Oxaloacetate  (cytosol)
   Genes: G566_RS0102795 [WP_022679164_1] or G566_RS0108405 [WP_022680230_1] or G566_RS0108600 [WP_022680266_1]

4. L-asparaginase (ASNNpp), EC 3.5.1.38
   L-Asparagine + H2O -> L-Aspartate + Ammonium  (periplasm)
   Genes: G566_RS0100495 [WP_084706704_1]

5. L-asparaginase (ASNN), EC 3.5.1.38
   L-Asparagine + H2O -> L-Aspartate + Ammonium  (cytosol)
   Genes: G566_RS0100495 [WP_084706704_1]

6. Asparagine synthetase (ASNS2), EC 6.3.1.1
   L-Aspartate + ATP + Ammonium -> AMP + L-Asparagine + H+ + Diphosphate  (cytosol)
   Genes: G566_RS0100495 [WP_084706704_1]

7. L-aspartate oxidase (ASPO1), EC 1.4.3.2
   L-Aspartate + H2O + O2 -> Hydrogen peroxide + Ammonium + Oxaloacetate  (cytosol)
   Genes: nadB [WP_022679671_1]